# A6IY40
Organism: Rattus norvegicus (translated from human by orthology)
Identifier: A6IY40

Regulation collected from pathway and interaction resources:
A0A0G2JSI8 regulates transcription of A6IY40 [HTRIdb; PMID 20610535]